1-deoxy-D-xylulose 5-phosphate biosynthesis in Gordonia asplenii

Class: Metabolic intermediate biosynthesis. Proteins placed by automatic annotation (unreviewed entries).

Sub-pathway: 1-deoxy-D-xylulose 5-phosphate from D-glyceraldehyde 3-phosphate and pyruvate
Step 1 of 1: 1-deoxy-D-xylulose-5-phosphate synthase (EC 2.2.1.7). Genes: dxs (HH308_01860, A0A848KWW8)
  D-glyceraldehyde 3-phosphate + pyruvate + H(+) = 1-deoxy-D-xylulose 5-phosphate + CO2 [RHEA:12605]
